# Citrate cycle (TCA cycle) - Metallosphaera sedula DSM 5348
KEGG pathway mse00020
Organism: Metallosphaera sedula DSM 5348 (Prokaryotes > Archaea > Thermoproteota > Metallosphaera)
Genes are placed on KEGG's reference pathway by orthology. The organism may not use every step.
Class: Metabolism > Carbohydrate metabolism

The citrate cycle (TCA cycle, Krebs cycle) is an important aerobic pathway for the final steps of the oxidation of carbohydrates and fatty acids. The cycle starts with acetyl-CoA, the activated form of acetate, derived from glycolysis and pyruvate oxidation for carbohydrates and from beta oxidation of fatty acids. The two-carbon acetyl group in acetyl-CoA is transferred to the four-carbon compound of oxaloacetate to form the six-carbon compound of citrate. In a series of reactions two carbons in citrate are oxidized to CO2 and the reaction pathway supplies NADH for use in the oxidative phosphorylation and other metabolic processes. The pathway also supplies important precursor metabolites including 2-oxoglutarate. At the end of the cycle the remaining four-carbon part is transformed back to oxaloacetate. According to the genome sequence data, many organisms seem to lack genes for the full cycle, but contain genes for specific segments.

## Citrate cycle (TCA cycle, Krebs cycle) (module M00009, complete in this genome)
Step 1: Acetyl-CoA + Oxaloacetate <=> Citrate. Citrate + CoA <=> Acetyl-CoA + H2O + Oxaloacetate (R00351, EC 2.3.3.1, 2.3.3.5). Catalysed by citrate synthase: Msed_0281; 2-methylcitrate synthase: Msed_1522.
Step 2: Citrate <=> Isocitrate. Citrate <=> cis-Aconitate + H2O (R01325, EC 4.2.1.3). Catalysed by aconitate hydratase: Msed_1467. Then: Isocitrate <=> cis-Aconitate + H2O (R01900, EC 4.2.1.3). Catalysed by aconitate hydratase: Msed_1467. Alternatively: Citrate <=> Isocitrate (R01324, EC 4.2.1.3). Catalysed by aconitate hydratase: Msed_1467.
Step 3: Isocitrate => 2-Oxoglutarate. Isocitrate + NADP+ <=> Oxalosuccinate + NADPH + H+ (R01899, EC 1.1.1.42). Catalysed by isocitrate dehydrogenase: Msed_0703. Then: Oxalosuccinate <=> 2-Oxoglutarate + CO2 (R00268, EC 1.1.1.42). Catalysed by isocitrate dehydrogenase: Msed_0703. Alternatively: Isocitrate + NADP+ <=> 2-Oxoglutarate + CO2 + NADPH + H+ (R00267, EC 1.1.1.42). Catalysed by isocitrate dehydrogenase: Msed_0703.
Step 4: 2-Oxoglutarate + Enzyme N6-(lipoyl)lysine => [Dihydrolipoyllysine-residue succinyltransferase] S-succinyldihydrolipoyllysine. Reaction R00621 then R03316 or R01700. No gene is listed for this step.
Step 5: [Dihydrolipoyllysine-residue succinyltransferase] S-succinyldihydrolipoyllysine <=> Succinyl-CoA + Enzyme N6-(dihydrolipoyl)lysine. Reaction R02570. No gene is listed for this step.
Step 6: Enzyme N6-(dihydrolipoyl)lysine <=> Enzyme N6-(lipoyl)lysine. Enzyme N6-(dihydrolipoyl)lysine + NAD+ <=> Enzyme N6-(lipoyl)lysine + NADH + H+ (R07618, EC 1.8.1.4). Catalysed by dihydrolipoyl dehydrogenase: Msed_1091, Msed_1551, Msed_1971, Msed_2009.
  Alternative to steps 4-5: 2-Oxoglutarate <=> Succinyl-CoA. 2 Reduced ferredoxin + Succinyl-CoA + CO2 + 2 H+ <=> 2 Oxidized ferredoxin + 2-Oxoglutarate + CoA (R01197, EC 1.2.7.11, 1.2.7.3). Catalysed by 2-oxoglutarate/2-oxoacid ferredoxin oxidoreductase subunit alpha: Msed_0525; 2-oxoglutarate/2-oxoacid ferredoxin oxidoreductase subunit beta: Msed_0524.
Step 7: Succinyl-CoA <=> Succinate. ATP + Succinate + CoA <=> ADP + Orthophosphate + Succinyl-CoA (R00405, EC 6.2.1.5). Catalysed by succinyl-CoA synthetase alpha subunit: Msed_1581; succinyl-CoA synthetase beta subunit: Msed_1582. Alternatively: Succinyl-CoA + Acetate <=> Acetyl-CoA + Succinate (R10343, EC 2.8.3.18). Catalysed by succinyl-CoA:acetate CoA-transferase: Msed_1217.
Step 8: Succinate <=> Fumarate. Quinone + Succinate <=> Hydroquinone + Fumarate (R02164, EC 1.3.5.1). Catalysed by succinate dehydrogenase flavoprotein subunit: Msed_0677, Msed_1114; succinate dehydrogenase iron-sulfur subunit: Msed_0676; succinate dehydrogenase cytochrome b subunit: Msed_0675, Msed_1113; succinate dehydrogenase membrane anchor subunit: Msed_1112; succinate dehydrogenase subunit D: Msed_0674.
Step 9: Fumarate <=> (S)-Malate. (S)-Malate <=> Fumarate + H2O (R01082, EC 4.2.1.2). Catalysed by fumarate hydratase subunit alpha: Msed_1116; fumarate hydratase subunit beta: Msed_1115; fumarate hydratase, class II: Msed_1462.
Step 10: (S)-Malate <=> Oxaloacetate. (S)-Malate + NAD+ <=> Oxaloacetate + NADH + H+ (R00342, EC 1.1.1.37). Catalysed by malate dehydrogenase: Msed_0455.

## Further reactions
  Pyruvate <=> Acetyl-CoA. 2 Reduced ferredoxin + Acetyl-CoA + CO2 + 2 H+ <=> 2 Oxidized ferredoxin + Pyruvate + CoA (R01196, EC 1.2.7.1, 1.2.7.11). Catalysed by pyruvate ferredoxin oxidoreductase alpha subunit: Msed_0308, Msed_0509, Msed_1200; pyruvate ferredoxin oxidoreductase beta subunit: Msed_0309, Msed_0510, Msed_1199; pyruvate ferredoxin oxidoreductase delta subunit: Msed_0307, Msed_0508, Msed_1201; pyruvate ferredoxin oxidoreductase gamma subunit: Msed_0306, Msed_0507; 2-oxoglutarate/2-oxoacid ferredoxin oxidoreductase subunit alpha: Msed_0525; 2-oxoglutarate/2-oxoacid ferredoxin oxidoreductase subunit beta: Msed_0524.
  Oxaloacetate => Phosphoenolpyruvate. GTP + Oxaloacetate <=> GDP + Phosphoenolpyruvate + CO2 (R00431, EC 4.1.1.32). Catalysed by phosphoenolpyruvate carboxykinase (GTP): Msed_1452.
  Oxaloacetate => Phosphoenolpyruvate. ITP + Oxaloacetate <=> IDP + Phosphoenolpyruvate + CO2 (R00726, EC 4.1.1.32). Catalysed by phosphoenolpyruvate carboxykinase (GTP): Msed_1452.

## Compounds on the reference map, across all species
Pyruvate; Acetyl-CoA; 2-Oxoglutarate; Oxaloacetate; Succinate; Thiamin diphosphate; Phosphoenolpyruvate; Succinyl-CoA; Fumarate; (S)-Malate; Citrate; Isocitrate; cis-Aconitate; 2-(alpha-Hydroxyethyl)thiamine diphosphate; Oxalosuccinate; 3-Carboxy-1-hydroxypropyl-ThPP; Enzyme N6-(lipoyl)lysine; Enzyme N6-(dihydrolipoyl)lysine; [Dihydrolipoyllysine-residue succinyltransferase] S-succinyldihydrolipoyllysine; [Dihydrolipoyllysine-residue acetyltransferase] S-acetyldihydrolipoyllysine

## Modules complete in this genome
  Citrate cycle, first carbon oxidation, oxaloacetate => 2-oxoglutarate (M00010)
  Citrate cycle, second carbon oxidation, 2-oxoglutarate => oxaloacetate (M00011)
  Gluconeogenesis, oxaloacetate => fructose-6P (M00003)
  Citrate cycle (TCA cycle, Krebs cycle) (M00009)
  Pyruvate oxidation, pyruvate => acetyl-CoA (M00307)
  Methylcitrate cycle (M00982)

## Related pathways
  Glycolysis / Gluconeogenesis; Fatty acid biosynthesis; Fatty acid degradation; Oxidative phosphorylation; Arginine biosynthesis; Alanine, aspartate and glutamate metabolism; Valine, leucine and isoleucine degradation; Tyrosine metabolism; Glyoxylate and dicarboxylate metabolism
